Pathway: Fatty acid elongation - Phalacrocorax carbo (great cormorant)
KEGG pathway pcao00062
Organism: Phalacrocorax carbo (great cormorant) (Eukaryotes > Animals > Birds > other Neoaves)
The steps and any description are KEGG's general ones. This genome's genes are matched to them by orthology.
Class: Metabolism > Lipid metabolism

Fatty acid elongation in mitochondria (module M00085, complete in this genome):
1) Acyl-CoA + Acetyl-CoA => 3-Oxoacyl-CoA. Acyl-CoA + Acetyl-CoA <=> CoA + 3-Oxoacyl-CoA (R00391, EC 2.3.1.16). Catalysed by acetyl-CoA acyltransferase 2: ACAA2 (104041008); acetyl-CoA acyltransferase: HADHB (104050099).
2) 3-Oxoacyl-CoA <=> (3S)-3-Hydroxyacyl-CoA. (3S)-3-Hydroxyacyl-CoA + NAD+ <=> 3-Oxoacyl-CoA + NADH + H+ (R01778, EC 1.1.1.211, 1.1.1.35). Catalysed by 3-hydroxyacyl-CoA dehydrogenase: HADH (104042543); enoyl-CoA hydratase / long-chain 3-hydroxyacyl-CoA dehydrogenase: HADHA (104039497).
3) (3S)-3-Hydroxyacyl-CoA <=> trans-2,3-Dehydroacyl-CoA. (3S)-3-Hydroxyacyl-CoA <=> trans-2,3-Dehydroacyl-CoA + H2O (R02685, EC 4.2.1.17). Catalysed by enoyl-CoA hydratase / long-chain 3-hydroxyacyl-CoA dehydrogenase: HADHA.
4) trans-2,3-Dehydroacyl-CoA => Acyl-CoA. Acyl-CoA + NADP+ <=> trans-2,3-Dehydroacyl-CoA + NADPH + H+ (R07162, EC 1.3.1.38). Catalysed by mitochondrial enoyl-[acyl-carrier protein] reductase / trans-2-enoyl-CoA reductase: MECR (104046341).
5) From the substrate of step 1: Butanoyl-CoA + Acetyl-CoA => 3-Oxohexanoyl-CoA. Acetyl-CoA + Butanoyl-CoA <=> CoA + 3-Oxohexanoyl-CoA (R01177, EC 2.3.1.16). Catalysed by acetyl-CoA acyltransferase 2: ACAA2; acetyl-CoA acyltransferase: HADHB.
6) 3-Oxohexanoyl-CoA <=> (S)-Hydroxyhexanoyl-CoA. (S)-Hydroxyhexanoyl-CoA + NAD+ <=> 3-Oxohexanoyl-CoA + NADH + H+ (R04748, EC 1.1.1.211, 1.1.1.35). Catalysed by 3-hydroxyacyl-CoA dehydrogenase: HADH; enoyl-CoA hydratase / long-chain 3-hydroxyacyl-CoA dehydrogenase: HADHA.
7) (S)-Hydroxyhexanoyl-CoA <=> trans-Hex-2-enoyl-CoA. (S)-Hydroxyhexanoyl-CoA <=> trans-Hex-2-enoyl-CoA + H2O (R04749, EC 4.2.1.17). Catalysed by enoyl-CoA hydratase / long-chain 3-hydroxyacyl-CoA dehydrogenase: HADHA.
8) trans-Hex-2-enoyl-CoA => Hexanoyl-CoA. trans-Hex-2-enoyl-CoA + NADPH + H+ <=> Hexanoyl-CoA + NADP+ (R06985, EC 1.3.1.38). Catalysed by mitochondrial enoyl-[acyl-carrier protein] reductase / trans-2-enoyl-CoA reductase: MECR.
9) Hexanoyl-CoA + Acetyl-CoA => 3-Oxooctanoyl-CoA. Hexanoyl-CoA + Acetyl-CoA <=> CoA + 3-Oxooctanoyl-CoA (R04747, EC 2.3.1.16). Catalysed by acetyl-CoA acyltransferase 2: ACAA2; acetyl-CoA acyltransferase: HADHB.
10) 3-Oxooctanoyl-CoA <=> (S)-3-Hydroxyoctanoyl-CoA. (S)-3-Hydroxyoctanoyl-CoA + NAD+ <=> 3-Oxooctanoyl-CoA + NADH + H+ (R04745, EC 1.1.1.211, 1.1.1.35). Catalysed by 3-hydroxyacyl-CoA dehydrogenase: HADH; enoyl-CoA hydratase / long-chain 3-hydroxyacyl-CoA dehydrogenase: HADHA.
11) (S)-3-Hydroxyoctanoyl-CoA <=> trans-Oct-2-enoyl-CoA. (S)-3-Hydroxyoctanoyl-CoA <=> trans-Oct-2-enoyl-CoA + H2O (R04746, EC 4.2.1.17). Catalysed by enoyl-CoA hydratase / long-chain 3-hydroxyacyl-CoA dehydrogenase: HADHA.
12) trans-Oct-2-enoyl-CoA => Octanoyl-CoA. Octanoyl-CoA + NADP+ <=> trans-Oct-2-enoyl-CoA + NADPH + H+ (R03776, EC 1.3.1.38). Catalysed by mitochondrial enoyl-[acyl-carrier protein] reductase / trans-2-enoyl-CoA reductase: MECR.
13) Octanoyl-CoA + Acetyl-CoA => 3-Oxodecanoyl-CoA. Octanoyl-CoA + Acetyl-CoA <=> CoA + 3-Oxodecanoyl-CoA (R03778, EC 2.3.1.16). Catalysed by acetyl-CoA acyltransferase 2: ACAA2; acetyl-CoA acyltransferase: HADHB.
14) 3-Oxodecanoyl-CoA <=> (S)-Hydroxydecanoyl-CoA. (S)-Hydroxydecanoyl-CoA + NAD+ <=> 3-Oxodecanoyl-CoA + NADH + H+ (R04743, EC 1.1.1.211, 1.1.1.35). Catalysed by 3-hydroxyacyl-CoA dehydrogenase: HADH; enoyl-CoA hydratase / long-chain 3-hydroxyacyl-CoA dehydrogenase: HADHA.
15) (S)-Hydroxydecanoyl-CoA <=> trans-Dec-2-enoyl-CoA. (S)-Hydroxydecanoyl-CoA <=> trans-Dec-2-enoyl-CoA + H2O (R04744, EC 4.2.1.17). Catalysed by enoyl-CoA hydratase / long-chain 3-hydroxyacyl-CoA dehydrogenase: HADHA.
16) trans-Dec-2-enoyl-CoA => Decanoyl-CoA. Decanoyl-CoA + NADP+ <=> trans-Dec-2-enoyl-CoA + NADPH + H+ (R04753, EC 1.3.1.38). Catalysed by mitochondrial enoyl-[acyl-carrier protein] reductase / trans-2-enoyl-CoA reductase: MECR.
17) Decanoyl-CoA + Acetyl-CoA => 3-Oxododecanoyl-CoA. Decanoyl-CoA + Acetyl-CoA <=> CoA + 3-Oxododecanoyl-CoA (R04742, EC 2.3.1.16). Catalysed by acetyl-CoA acyltransferase 2: ACAA2; acetyl-CoA acyltransferase: HADHB.
18) 3-Oxododecanoyl-CoA <=> (S)-3-Hydroxydodecanoyl-CoA. (S)-3-Hydroxydodecanoyl-CoA + NAD+ <=> 3-Oxododecanoyl-CoA + NADH + H+ (R04741, EC 1.1.1.211, 1.1.1.35). Catalysed by 3-hydroxyacyl-CoA dehydrogenase: HADH; enoyl-CoA hydratase / long-chain 3-hydroxyacyl-CoA dehydrogenase: HADHA.
19) (S)-3-Hydroxydodecanoyl-CoA <=> 2-trans-Dodecenoyl-CoA. (S)-3-Hydroxydodecanoyl-CoA <=> 2-trans-Dodecenoyl-CoA + H2O (R04170, EC 4.2.1.17). Catalysed by enoyl-CoA hydratase / long-chain 3-hydroxyacyl-CoA dehydrogenase: HADHA.
20) 2-trans-Dodecenoyl-CoA => Lauroyl-CoA. Lauroyl-CoA + NADP+ <=> 2-trans-Dodecenoyl-CoA + NADPH + H+ (R03856, EC 1.3.1.38). Catalysed by mitochondrial enoyl-[acyl-carrier protein] reductase / trans-2-enoyl-CoA reductase: MECR.
21) Lauroyl-CoA + Acetyl-CoA => 3-Oxotetradecanoyl-CoA. Lauroyl-CoA + Acetyl-CoA <=> CoA + 3-Oxotetradecanoyl-CoA (R03858, EC 2.3.1.16). Catalysed by acetyl-CoA acyltransferase 2: ACAA2; acetyl-CoA acyltransferase: HADHB.
22) 3-Oxotetradecanoyl-CoA <=> (S)-3-Hydroxytetradecanoyl-CoA. (S)-3-Hydroxytetradecanoyl-CoA + NAD+ <=> 3-Oxotetradecanoyl-CoA + NADH (R04739, EC 1.1.1.211, 1.1.1.35). Catalysed by 3-hydroxyacyl-CoA dehydrogenase: HADH; enoyl-CoA hydratase / long-chain 3-hydroxyacyl-CoA dehydrogenase: HADHA.
23) (S)-3-Hydroxytetradecanoyl-CoA <=> trans-Tetradec-2-enoyl-CoA. (S)-3-Hydroxytetradecanoyl-CoA <=> trans-Tetradec-2-enoyl-CoA + H2O (R04740, EC 4.2.1.17). Catalysed by enoyl-CoA hydratase / long-chain 3-hydroxyacyl-CoA dehydrogenase: HADHA.
24) trans-Tetradec-2-enoyl-CoA => Tetradecanoyl-CoA. Tetradecanoyl-CoA + NADP+ <=> trans-Tetradec-2-enoyl-CoA + NADPH + H+ (R03989, EC 1.3.1.38). Catalysed by mitochondrial enoyl-[acyl-carrier protein] reductase / trans-2-enoyl-CoA reductase: MECR.
25) Tetradecanoyl-CoA + Acetyl-CoA => 3-Oxopalmitoyl-CoA. Tetradecanoyl-CoA + Acetyl-CoA <=> CoA + 3-Oxopalmitoyl-CoA (R03991, EC 2.3.1.16). Catalysed by acetyl-CoA acyltransferase 2: ACAA2; acetyl-CoA acyltransferase: HADHB.
26) 3-Oxopalmitoyl-CoA <=> (S)-3-Hydroxyhexadecanoyl-CoA. (S)-3-Hydroxyhexadecanoyl-CoA + NAD+ <=> 3-Oxopalmitoyl-CoA + NADH + H+ (R04737, EC 1.1.1.211, 1.1.1.35). Catalysed by 3-hydroxyacyl-CoA dehydrogenase: HADH; enoyl-CoA hydratase / long-chain 3-hydroxyacyl-CoA dehydrogenase: HADHA.
27) (S)-3-Hydroxyhexadecanoyl-CoA <=> trans-Hexadec-2-enoyl-CoA. (S)-3-Hydroxyhexadecanoyl-CoA <=> trans-Hexadec-2-enoyl-CoA + H2O (R04738, EC 4.2.1.17). Catalysed by enoyl-CoA hydratase / long-chain 3-hydroxyacyl-CoA dehydrogenase: HADHA.
28) trans-Hexadec-2-enoyl-CoA => Palmitoyl-CoA. Palmitoyl-CoA + NADP+ <=> trans-Hexadec-2-enoyl-CoA + NADPH + H+ (R01278, EC 1.3.1.38). Catalysed by mitochondrial enoyl-[acyl-carrier protein] reductase / trans-2-enoyl-CoA reductase: MECR.

Further reactions:
Palmitoyl-CoA => Hexadecanoic acid. Palmitoyl-CoA + H2O <=> CoA + Hexadecanoic acid (R01274, EC 3.1.2.2, 3.1.2.22). Catalysed by acyl-coenzyme A thioesterase 1/2/4: 104042797, 104044954, 104047768; palmitoyl-protein thioesterase: PPT1 (104047625).
Malonyl-CoA + Very-long-chain acyl-CoA => Very-long-chain 3-oxoacyl-CoA. Very-long-chain acyl-CoA + Malonyl-CoA <=> Very-long-chain 3-oxoacyl-CoA + CO2 + CoA (R10825, EC 2.3.1.199). Catalysed by elongation of very long chain fatty acids protein 6: ELOVL6 (104052682); elongation of very long chain fatty acids protein 2: ELOVL2 (104052414); elongation of very long chain fatty acids protein 5: ELOVL5 (104042878); elongation of very long chain fatty acids protein 1: ELOVL1 (104044175); elongation of very long chain fatty acids protein 4: 104043455, ELOVL4 (104044740); elongation of very long chain fatty acids protein 7: ELOVL7 (104049241).
Very-long-chain (3R)-3-hydroxyacyl-CoA => Very-long-chain trans-2,3-dehydroacyl-CoA. Very-long-chain (3R)-3-hydroxyacyl-CoA <=> Very-long-chain trans-2,3-dehydroacyl-CoA + H2O (R10827, EC 4.2.1.134). Catalysed by very-long-chain (3R)-3-hydroxyacyl-CoA dehydratase: HACD4 (104040185), HACD3 (104049562), HACD2 (104051304), HACD1 (104051655).
Very-long-chain trans-2,3-dehydroacyl-CoA => Long-chain acyl-CoA. Very-long-chain acyl-CoA + NADP+ <=> Very-long-chain trans-2,3-dehydroacyl-CoA + NADPH + H+ (R10828, EC 1.3.1.93). Catalysed by very-long-chain enoyl-CoA reductase: TECR (104041133).
Long-chain acyl-CoA => Long-chain fatty acid. Long-chain acyl-CoA + H2O <=> Long-chain fatty acid + CoA (R09450, EC 3.1.2.2). Catalysed by acyl-coenzyme A thioesterase 1/2/4: 104042797, 104044954, 104047768; acyl-coenzyme A thioesterase MBLAC2: MBLAC2 (104051155).

Modules complete in this genome:
Fatty acid elongation in mitochondria (M00085)
